Receptor: F2R
Organism: Equus caballus

Ligands in cell-cell communication lists:
- F2: listed by ConnectomeDB2025; inferred from the human pair; PMID 10978167
- LOC100059239: listed by ConnectomeDB2025; inferred from the human pair; PMID 28973891
- PLG (Plasminogen): listed by ConnectomeDB2025; inferred from the human pair; PMID 10978167